L-kynurenine degradation in Streptomyces coelicolor A3(2)

Class: Amino-acid degradation. Proteins placed by automatic annotation (unreviewed entries).

Sub-pathway: L-alanine and anthranilate from L-kynurenine
Step 1 of 1: kynureninase (EC 3.7.1.3). Genes: kynU (SCO3645, Q9X8R2)
  3-hydroxy-L-kynurenine + H2O = 3-hydroxyanthranilate + L-alanine + H(+) [RHEA:25143]
  L-kynurenine + H2O = anthranilate + L-alanine + H(+) [RHEA:16813]
